Glutamine biosynthesis in Pseudosulfitobacter pseudonitzschiae SMR1

Genome GCF_002222635.1 (Alphaproteobacteria); 6 of 6 orthologous groups present.

- GdhA, Glutamate dehydrogenase (COG0334; EC 1.4.1.2;EC 1.4.1.4): SULPSESMR1_RS12530 (WP_089421130.1, 476 aa), SULPSESMR1_RS24255 (WP_250161500.1, 456 aa)
- GlnA, Glutamine synthetase (COG0174; EC 6.3.1.2): SULPSESMR1_RS00145 (WP_089419004.1, 454 aa), SULPSESMR1_RS01410 (WP_089419221.1, 422 aa), SULPSESMR1_RS03965 (WP_089419652.1, 454 aa), SULPSESMR1_RS03975 (WP_089419654.1, 444 aa), SULPSESMR1_RS05275 (WP_089419872.1, 467 aa), SULPSESMR1_RS19685 (WP_089422782.1, 458 aa), SULPSESMR1_RS19745 (WP_089422793.1, 440 aa)
- GltB1, Glutamate synthase domain 1 (COG0067; EC 1.4.1.13): SULPSESMR1_RS15165 (WP_089421619.1, 1509 aa), SULPSESMR1_RS19730 (WP_089422790.1, 306 aa)
- GltB2, Glutamate synthase domain 2 (COG0069; EC 1.4.1.13): SULPSESMR1_RS14065 (WP_089421384.1, 495 aa), SULPSESMR1_RS15165 (WP_089421619.1, 1509 aa), SULPSESMR1_RS19740 (WP_089422792.1, 446 aa)
- GltB3, Glutamate synthase domain 3 (COG0070; EC 1.4.1.13): SULPSESMR1_RS15165 (WP_089421619.1, 1509 aa), SULPSESMR1_RS19735 (WP_089422791.1, 225 aa)
- GltD, NADPH-dependent glutamate synthase small chain (COG0493; EC 1.4.1.13): SULPSESMR1_RS00455 (WP_089419059.1, 440 aa), SULPSESMR1_RS15170 (WP_089421620.1, 479 aa), SULPSESMR1_RS17085 (WP_089421959.1, 676 aa)
